Organism: Medicago truncatula
Source: MapMan bin assignment (PLAZA 5.0)

Genes assigned to this bin (1):
- Medtr4g116870

MapMan bin: Cell cycle organisation > DNA replication > preinitiation > MCM replicative DNA helicase complex > component MCM5
Identifier: 13.2.1.2.4
Parent bin: Cell cycle organisation > DNA replication > preinitiation > MCM replicative DNA helicase complex
